Organism: Martinezella leucaenae. Proteins placed by automatic annotation (unreviewed entries).

Member: UDP-glucose 4-epimerase (EC 5.1.3.2). Genes: GGE60_001473 (A0A7W6ZSF3), GGE60_002900 (A0A7W6ZU31), GGE60_001953 (A0A7W7EJZ0)
  UDP-alpha-D-glucose = UDP-alpha-D-galactose [RHEA:22168]

Pathway: galactose metabolism (carbohydrate metabolism) in Martinezella leucaenae.
